Pathway: Carbapenem biosynthesis - Weissella hellenica
KEGG pathway whe00332
Organism: Weissella hellenica (Prokaryotes > Bacteria > Bacilli > Weissella)
Derived from the reference map by orthology, which does not show that the pathway is active here.
Class: Metabolism > Biosynthesis of other secondary metabolites

[Reactions]
* L-Glutamate => L-Glutamyl 5-phosphate. ATP + L-Glutamate <=> ADP + L-Glutamyl 5-phosphate (R00239, EC 2.7.2.11). Catalysed by glutamate 5-kinase: proB (EFA59_08945).
* L-Glutamyl 5-phosphate => L-Glutamate 5-semialdehyde. L-Glutamate 5-semialdehyde + Orthophosphate + NADP+ <=> L-Glutamyl 5-phosphate + NADPH + H+ (R03313, EC 1.2.1.41). Catalysed by glutamate-5-semialdehyde dehydrogenase: EFA59_08940.
